Propanoate degradation in Cellulomonas cellasea

Class: Organic acid metabolism. Proteins placed by automatic annotation (unreviewed entries).

Member: aconitate hydratase (EC 4.2.1.3). Genes: acnA (CCE01nite_39460, A0A4Y3L1G3)
  citrate = D-threo-isocitrate [RHEA:10336]
Member: methylisocitrate lyase (EC 4.1.3.30). Genes: prpB (CCE01nite_39920, A0A4Y3L0X7)
  (2S,3R)-3-hydroxybutane-1,2,3-tricarboxylate = pyruvate + succinate [RHEA:16809]
Member: 3-isopropylmalate dehydratase (EC 4.2.1.33). Genes: leuC (CCE01nite_33310, A0A4Y3KZ21)
  (2R,3S)-3-isopropylmalate = (2S)-2-isopropylmalate [RHEA:32287]
